Organism: Homo sapiens

Components:
EIF4A3 (Eukaryotic initiation factor 4A-III, UniProt P38919)
NKAPD1 (Uncharacterized protein NKAPD1, UniProt Q6ZUT1)
GPALPP1 (GPALPP motifs-containing protein 1, UniProt Q8IXQ4)
CCDC9 (Coiled-coil domain-containing protein 9, UniProt Q9Y3X0)

hu.MAP: huMAP3_02633.1
Evidence: machine learning method evidence used in automatic assertion (ECO:0008004)

Complex: Predicted complex CCDC9-EIF4A3-GPALPP1-NKAPD1
Complex Portal accession: CPX-24442